AGORA2 Olsenella uli DSM 7084: Glycolysis/gluconeogenesis
Organism: Olsenella uli DSM 7084
28 reactions and 40 genes.
Reactions are grouped by the subsystem they have in other AGORA2 strains.

reaction | equation | compartment | EC | gene rule | PMID
6-phospho-beta-glucosidase | H2O + Salicin 6-phosphate => 2-(Hydroxymethyl)phenol + D-Glucose 6-phosphate | cytoplasm | 3.2.1.86 | g.2670.peg.1045 | -
alpha-D-Glucose 6-phosphate ketol-isomerase | D-Glucose 6-phosphate <=> beta-D-glucose 6-phosphate | cytoplasm | 5.3.1.9 | g.2670.peg.440 or g.2670.peg.147 | -
beta-D-Glucose 6-phosphate ketol-isomerase | beta-D-glucose 6-phosphate <=> D-Fructose 6-phosphate | cytoplasm | 5.3.1.9 | g.2670.peg.440 or g.2670.peg.147 | -
Phosphofructokinase | ATP + D-Fructose 6-phosphate => ADP + D-Fructose 1,6-bisphosphate + H+ | cytoplasm | 2.7.1.11 | 633147.4.1192_22.peg or 633147.4.490_22.peg | -
Fructose-Bisphosphate Aldolase | D-Fructose 1,6-bisphosphate <=> Dihydroxyacetone phosphate + Glyceraldehyde 3-phosphate | cytoplasm | 4.1.2.13 | 633147.4.109_5.peg or 633147.4.402_5.peg or 633147.4.62_5.peg or 633147.4.677_5.peg or 633147.4.691_5.peg | -
Triose-Phosphate Isomerase | Dihydroxyacetone phosphate <=> Glyceraldehyde 3-phosphate | cytoplasm | 5.3.1.1 | 633147.4.105_45.peg or 633147.4.1278_45.peg or 633147.4.1717_45.peg | -
Glyceraldehyde-3-Phosphate Dehydrogenase | Glyceraldehyde 3-phosphate + NAD+ + phosphate <=> 3-Phospho-D-glyceroyl phosphate + H+ + NADH | cytoplasm | 1.2.1.12, 1.2.1.59 | 633147.4.1280_11.peg | -
Acylphosphatase | 3-Phospho-D-glyceroyl phosphate + H2O => 3-Phospho-D-glycerate + H+ + phosphate | cytoplasm | 3.6.1.7 | g.2670.peg.1305 | -
Phosphoglycerate Kinase | 3-Phospho-D-glycerate + ATP <=> 3-Phospho-D-glyceroyl phosphate + ADP | cytoplasm | 2.7.2.3 | 633147.4.1279_30.peg | -
Phosphoglycerate Mutase | D-Glycerate 2-phosphate <=> 3-Phospho-D-glycerate | cytoplasm | 5.4.2.1, 5.4.2.11, 5.4.2.12 | 633147.4.242_33.peg | -
Fructose-Bisphosphatase | D-Fructose 1,6-bisphosphate + H2O => D-Fructose 6-phosphate + phosphate | cytoplasm | 3.1.3.11 | 633147.4.1054_9.peg | -
Glucose-6-Phosphate Isomerase | D-Glucose 6-phosphate <=> D-Fructose 6-phosphate | cytoplasm | 5.3.1.9 | 633147.4.1430_27.peg or 633147.4.1753_27.peg | -
Phosphoglucomutase | D-Glucose 1-phosphate <=> D-Glucose 6-phosphate | cytoplasm | 5.4.2.2, 5.4.2.5, 5.4.2.8 | - | -
Salicin 6 phosphate glucohydrolase | H2O + Salicin 6-phosphate => 2-(Hydroxymethyl)phenol + beta-D-glucose 6-phosphate | cytoplasm | 3.2.1.86 | g.2670.peg.1045 or g.2670.peg.1045 | -
Arbutin 6-phosphate glucohydrolase | Arbutin 6-phosphate + H2O => D-Glucose 6-phosphate + Hydroquinone | cytoplasm | 3.2.1.86 | g.2670.peg.1045 | -
Arbutin 6-phosphate glucohydrolase | Arbutin 6-phosphate + H2O => beta-D-glucose 6-phosphate + Hydroquinone | cytoplasm | 3.2.1.86 | g.2670.peg.1045 or g.2670.peg.1045 | -
alcohol dehydrogenase (ethanol) | Ethanol + NAD+ <=> Acetaldehyde + H+ + NADH | cytoplasm | 1.1.1.1, 1.1.1.71 | g.2670.peg.443 or g.2670.peg.1429 or g.2670.peg.1367 or g.2670.peg.677 or g.2670.peg.1333 or g.2670.peg.443 or g.2670.peg.1429 or g.2670.peg.1367 or g.2670.peg.677 or g.2670.peg.1333 | -
6-phospho-beta-glucosidase | 6-Phospho-beta-D-glucosyl-(1,4)-D-glucose + H2O => D-Glucose 6-phosphate + D-glucose | cytoplasm | 3.2.1.86 | g.2670.peg.1045 or g.2670.peg.1045 | -
aldose 1-epimerase (glucose), reversible | beta D-glucose <=> D-glucose | cytoplasm | 5.1.3.3 | g.2670.peg.400 | -
Hexokinase (D-Glucose:ATP) | ATP + D-glucose => ADP + D-Glucose 6-phosphate + H+ | cytoplasm | 2.7.1.1, 2.7.1.2 | 633147.4.peg.532 | -
Enolase | D-Glycerate 2-phosphate <=> H2O + Phosphoenolpyruvate | cytoplasm | 4.2.1.11 | 633147.4.356_3.peg | -
Pyruvate Kinase | ADP + H+ + Phosphoenolpyruvate => ATP + Pyruvate | cytoplasm | 2.7.1.40 | 633147.4.549_36.peg | -
L-Lactate Dehydrogenase | L-lactate + NAD+ <=> H+ + NADH + Pyruvate | cytoplasm | 1.1.1.27 | g.2670.peg.1037 or g.2670.peg.1037 | -
Pyruvate,phosphate dikinase. | ATP + phosphate + Pyruvate => AMP + H+ + Phosphoenolpyruvate + Diphosphate | cytoplasm | 2.7.9.1 | g.2670.peg.1494 | -
fructose-1-phosphate kinase | ATP + D-Fructose 1-phosphate => ADP + D-Fructose 1,6-bisphosphate + H+ | cytoplasm | 2.7.1.56 | 633147.4.peg.358 or 633147.4.peg.785 | -
glucose-1-phosphate adenylyltransferase | ATP + D-Glucose 1-phosphate + H+ => ADP alpha-D-glucoside(2-) + Diphosphate | cytoplasm | 2.7.7.27 | g.2670.peg.511 and g.2670.peg.841 | -
ATPD-glucose 6-phosphotransferase | ATP + beta D-glucose => ADP + beta-D-glucose 6-phosphate + H+ | cytoplasm | 2.7.1.1 | g.2670.peg.1053 | -
Phosphofructokinase | ATP + D-Tagatose 6-phosphate => ADP + H+ + D-Tagatose 1,6-biphosphate | cytoplasm | 2.7.1.11 | (unknown gene and (g.2670.peg.1294 or g.2670.peg.1528)) or g.2670.peg.744 or g.2670.peg.1239 | -